Mureine biosynthesis in Pluralibacter gergoviae FB2

Genome GCF_000757785.1 (Gammaproteobacteria); 11 of 11 orthologous groups present.

- MurA, UDP-N-acetylglucosamine enolpyruvyl transferase (COG0766; EC 2.5.1.7): LG71_RS01140 (WP_043080882.1, 419 aa)
  phosphoenolpyruvate + UDP-N-acetyl-alpha-D-glucosamine = UDP-N-acetyl-3-O-(1-carboxyvinyl)-alpha-D-glucosamine + phosphate
- MurB, UDP-N-acetylmuramate dehydrogenase (COG0812; 1.3.1.98): LG71_RS02405 (WP_043081108.1, 342 aa)
  UDP-N-acetyl-alpha-D-muramate + NADP(+) = UDP-N-acetyl-3-O-(1-carboxyvinyl)-alpha-D-glucosamine + NADPH + H(+)
- MurC, UDP-N-acetylmuramate-alanine ligase (COG0773; EC 6.3.2.8): LG71_RS00265 (WP_043080721.1, 455 aa), LG71_RS24090 (WP_043085997.1, 488 aa)
  UDP-N-acetyl-alpha-D-muramate + L-alanine + ATP = UDP-N-acetyl-alpha-D-muramoyl-L-alanine + ADP + phosphate + H(+)
- MurD, UDP-N-acetylmuramoylalanine-D-glutamate ligase (COG0771; EC 6.3.2.9): LG71_RS24105 (WP_043086000.1, 438 aa)
  UDP-N-acetyl-alpha-D-muramoyl-L-alanine + D-glutamate + ATP = UDP-N-acetyl-alpha-D-muramoyl-L-alanyl-D-glutamate + ADP + phosphate + H(+)
- MurE, UDP-N-acetylmuramyl tripeptide synthase (COG0769; EC 6.3.2.13): LG71_RS24120 (WP_043086003.1, 495 aa)
  UDP-N-acetyl-alpha-D-muramoyl-L-alanyl-D-glutamate + meso-2,6-diaminopimelate + ATP = UDP-N-acetyl-alpha-D-muramoyl-L-alanyl-gamma-D-glutamyl-meso-2,6-diaminopimelate + ADP + phosphate + H(+)
- MurF, UDP-N-acetylmuramyl pentapeptide synthase (COG0770; EC 6.3.2.10): LG71_RS24115 (WP_043086002.1, 452 aa)
  UDP-N-acetyl-alpha-D-muramoyl-L-alanyl-gamma-D-glutamyl-L-lysine + D-alanyl-D-alanine + ATP = UDP-N-acetyl-alpha-D-muramoyl-L-alanyl-gamma-D-glutamyl-L-lysyl-D-alanyl-D-alanine + ADP + phosphate + H(+)
- Rfe, UDP-N-acetylmuramyl pentapeptide phosphotransferase/UDP-N-acetylglucosamine-1-phosphate transferase (COG0472; EC 2.7.8.13): LG71_RS04830 (WP_043081560.1, 364 aa), LG71_RS24110 (WP_043086001.1, 360 aa)
  UDP-N-acetyl-alpha-D-muramoyl-L-alanyl-gamma-D-glutamyl-L-lysyl-D-alanyl-D-alanine + di-trans,octa-cis-undecaprenyl phosphate = Mur2Ac(oyl-L-Ala-gamma-D-Glu-L-Lys-D-Ala-D-Ala)-di-trans,octa-cis-undecaprenyl diphosphate + UMP
- MurG, UDP-N-acetylglucosamine:LPS N-acetylglucosamine transferase (COG0707; EC 2.4.1.227): LG71_RS24095 (WP_043085998.1, 354 aa)
  Mur2Ac(oyl-L-Ala-gamma-D-Glu-L-Lys-D-Ala-D-Ala)-di-trans,octa-cis-undecaprenyl diphosphate + UDP-N-acetyl-alpha-D-glucosamine = beta-D-GlcNAc-(1->4)-Mur2Ac(oyl-L-Ala-gamma-D-Glu-L-Lys-D-Ala-D-Ala)-di-trans,octa-cis-undecaprenyl diphosphate + UDP + H(+)
- MurI, Glutamate racemase (COG0796; EC 5.1.1.3): LG71_RS04710 (WP_043081542.1, 283 aa)
  L-glutamate = D-glutamate
- DdlA, D-alanine-D-alanine ligase (COG1181; EC 6.3.2.4): LG71_RS22980 (WP_043085727.1, 364 aa), LG71_RS24085 (WP_043085996.1, 306 aa)
  2 D-alanine + ATP = D-alanyl-D-alanine + ADP + phosphate + H(+)
- Alr, Alanine racemase (COG0787; EC 5.1.1.1): LG71_RS05495 (WP_043081674.1, 359 aa), LG71_RS18260 (WP_043084459.1, 356 aa)
  L-alanine = D-alanine
